Organism: Macaca mulatta

Ligands in cell-cell communication lists:
1. CNTN3: listed by ConnectomeDB2025; inferred from the human pair; PMID 20133774
2. CNTN4: listed by ConnectomeDB2025; inferred from the human pair; PMID 20133774
3. CNTN5: listed by ConnectomeDB2025; inferred from the human pair; PMID 20133774
4. CNTN6: listed by ConnectomeDB2025; inferred from the human pair; PMID 20133774

Receptor: PTPRG